One subsystem of Gut microbiome atlas model msp_0454, a genome-scale metabolic model of unclassified Clostridium (metagenomic species pangenome msp_0454): 6 reactions.
The model file names no subsystems; reactions are grouped by the subsystem or pathway that their identifiers have in BiGG, VMH, KEGG or MetaCyc, so a group may be only a fragment of its pathway.

- CoA + Acetoacetyl-CoA => 2 Acetyl-CoA in the cytosol. Acetyl-CoA:acetyl-CoA C-acetyltransferase (EC 2.3.1.16, 2.3.1.9), no gene assigned.
- (S)-3-Hydroxybutyryl-CoA <=> H2O + Crotonyl-CoA in the cytosol. (S)-3-Hydroxybutanoyl-CoA hydro-lyase (EC 4.2.1.17), no gene assigned.
- Crotonyl-CoA + FADH2 => FAD + Butyryl-CoA in the cytosol. Butanoyl-CoA:oxygen 2-oxidoreductase (EC 1.3.3.6, 1.3.99.2, 1.3.99.3, 1.3.99.-), no gene assigned.
- FADH2 + (2E)-Hexenoyl-CoA => FAD + Hexanoyl-CoA in the cytosol. Hexanoyl-CoA:(acceptor) 2,3-oxidoreductase (EC 1.3.3.6, 1.3.99.2, 1.3.99.3, 1.3.99.13, 1.3.99.-), no gene assigned.
- NADH + H+ + RCHO => NAD + 1-Alcohol in the cytosol. primary_alcohol:NAD+ oxidoreductase (EC 1.1.1.1, 1.1.1.71), no gene assigned.
- NAD + Reduced rubredoxin <=> NADH + H+ + Oxidized rubredoxin in the cytosol. Rubredoxin:NAD+ oxidoreductase (EC 1.18.1.1, 1.18.1.4), no gene assigned.

Subsystem: Fatty Acid Degradation